Geovibrio_thiophilus_DSM_11263 (FreilichLab/Supplementary_methanogenesis): Starch and sucrose metabolism
Organism: Geovibrio thiophilus
4 reactions and 4 genes.
The model file names no subsystems; reactions are grouped by the subsystem or pathway that their identifiers have in BiGG, VMH, KEGG or MetaCyc, so a group may be only a fragment of its pathway.

1. Maltose alpha-D-glucosylmutase, EC 5.4.99.16
   Maltose <-> TRHL  (cytosol_0)
   Genes: fig_6666666_908551_peg_1977

2. UDPglucuronate 4-epimerase, EC 5.1.3.6
   UDPglucuronate <-> UDPgalacturonate  (cytosol_0)
   Genes: fig_6666666_908551_peg_27

3. 3 phospho D glyceroyl phosphate alpha D glucose 1 phosphate 6 phosphotransferase, EC 2.7.1.106
   Glucose-1-phosphate + 1,3-Bisphospho-D-glycerate <-> H+ + 3-Phosphoglycerate + alpha-D-glucose-1,6-biphosphate  (cytosol_0)
   Genes: fig_6666666_908551_peg_1500

4. GTP:alpha-D-glucose-1-phosphate guanylyltransferase, EC 2.7.7.34
   GTP + Glucose-1-phosphate <-> PPi + GDP-glucose  (cytosol_0)
   Genes: fig_6666666_908551_peg_1320